LCE4A: predicted functional interactions
Reactome functional interaction network. Organism: Homo sapiens.

- LCE4A has a predicted functional interaction (classifier score) with LCE1A (0.92), LCE1B (0.95), LCE1C (0.92), LCE1E (0.92), LCE1F (0.92), LCE2A (0.95), LCE2B (0.92), LCE2C (0.92), LCE2D (0.95), LCE3A (0.92), LCE3C (0.94), LCE5A (0.92).